Threonine biosynthesis in Candidatus Korarchaeum cryptofilum OPF8

Genome GCF_000019605.1 (Other_Archaea); 2 of 3 orthologous groups present.

- ThrB, Homoserine kinase (COG0083; EC 2.7.1.39): KCR_RS05130 (WP_012309637.1, 297 aa)
- ThrC, Threonine synthase (COG0498; EC 4.2.3.1): KCR_RS01830 (WP_012309007.1, 319 aa), KCR_RS03420 (WP_012309314.1, 353 aa), KCR_RS05125 (WP_012309636.1, 392 aa), KCR_RS05350 (WP_012309678.1, 371 aa)
Not found in this genome: SrkA (COG2334)
